Organism: Setaria viridis
Source: MapMan bin assignment (PLAZA 5.0)

Genes assigned to this bin (3):
- LOC117841705 (metal tolerance protein C2)
- LOC117848789 (metal tolerance protein 1)
- LOC117860504 (uncharacterized LOC117860504)

MapMan bin: Solute transport > carrier-mediated transport > CDF superfamily > CDF family > zinc cation transporter (Zn-CDF)
Identifier: 24.2.9.2.3
Parent bin: Solute transport > carrier-mediated transport > CDF superfamily > CDF family
